Entner-Doudoroff pathway in Gluconobacter aidae

Class: Carbohydrate metabolism. Proteins placed by automatic annotation (unreviewed entries).

Member: phosphogluconate dehydratase (EC 4.2.1.12). Genes: edd (GFJ39_08280, A0A7X1VQ74)
  6-phospho-D-gluconate = 2-dehydro-3-deoxy-6-phospho-D-gluconate + H2O [RHEA:17277]
